Fatty acid beta-oxidation in Herbidospora solisilvae

Class: Lipid metabolism. Proteins placed by automatic annotation (unreviewed entries).

Member: 3-hydroxyacyl-CoA dehydrogenase (EC 1.1.1.35). Genes: GT755_08135 (A0A7C9NG83)
  a (3S)-3-hydroxyacyl-CoA + NAD(+) = a 3-oxoacyl-CoA + NADH + H(+) [RHEA:22432]
